Organism: Plasmodium vinckei petteri. Proteins placed by automatic annotation (unreviewed entries).

Sub-pathway: L-glutamate 5-semialdehyde from L-ornithine
Step 1 of 1: ornithine aminotransferase (EC 2.6.1.13). Genes: PVPCR_0100970 (W7AA54)
  a 2-oxocarboxylate + L-ornithine = L-glutamate 5-semialdehyde + an L-alpha-amino acid [RHEA:13877]
  L-ornithine + 2-oxoglutarate = L-glutamate 5-semialdehyde + L-glutamate [RHEA:25160]

Sub-pathway: L-proline from L-glutamate 5-semialdehyde
Step 1 of 1: pyrroline-5-carboxylate reductase (EC 1.5.1.2). Genes: PVPCR_1103450 (A0A6V7T659)
  L-proline + NADP(+) = (S)-1-pyrroline-5-carboxylate + NADPH + 2 H(+) [RHEA:14109]

Pathway: L-proline biosynthesis (amino-acid biosynthesis) in Plasmodium vinckei petteri.
